AMP biosynthesis via salvage pathway in Psittacicella melopsittaci

Class: Purine metabolism. Proteins placed by automatic annotation (unreviewed entries).

Sub-pathway: AMP from ADP
Step 1 of 1: adenylate kinase (EC 2.7.4.3). Genes: adk (CJP74_01555, A0A3A1Y8P6)
  AMP + ATP = 2 ADP [RHEA:12973]

Sub-pathway: AMP from adenine
Step 1 of 1: adenine phosphoribosyltransferase (EC 2.4.2.7). Genes: apt (CJP74_06300, A0A3A1Y3A1)
  AMP + diphosphate = 5-phospho-alpha-D-ribose 1-diphosphate + adenine [RHEA:16609]
